Phenylalanine, tyrosine and tryptophan biosynthesis - Buchananella felis
KEGG pathway bfy00400
Organism: Buchananella felis (Prokaryotes > Bacteria > Actinomycetota > Buchananella)
Derived from the reference map by orthology, which does not show that the pathway is active here.
Only part of this genome's gene assignments is listed here.
Class: Metabolism > Amino acid metabolism

[Reactions]
- 2-Dehydro-3-deoxy-D-arabino-heptonate 7-phosphate => 3-Dehydroquinate. 2-Dehydro-3-deoxy-D-arabino-heptonate 7-phosphate <=> 3-Dehydroquinate + Orthophosphate (R03083, EC 4.2.3.4). Catalysed by shikimate kinase / 3-dehydroquinate synthase: aroB (ABYF36_08570).
- Shikimate => Shikimate 3-phosphate. ATP + Shikimate <=> ADP + Shikimate 3-phosphate (R02412, EC 2.7.1.71). Catalysed by shikimate kinase / 3-dehydroquinate synthase: aroB.
- 5-O-(1-Carboxyvinyl)-3-phosphoshikimate => Chorismate. 5-O-(1-Carboxyvinyl)-3-phosphoshikimate <=> Chorismate + Orthophosphate (R01714, EC 4.2.3.5). Catalysed by chorismate synthase: aroC (ABYF36_08565).
- 1-(2-Carboxyphenylamino)-1-deoxy-D-ribulose 5-phosphate <=> Indoleglycerol phosphate. 1-(2-Carboxyphenylamino)-1-deoxy-D-ribulose 5-phosphate <=> Indoleglycerol phosphate + CO2 + H2O (R03508, EC 4.1.1.48). Catalysed by indole-3-glycerol phosphate synthase: trpC (ABYF36_09195).
- Indoleglycerol phosphate <=> L-Tryptophan. L-Serine + Indoleglycerol phosphate <=> L-Tryptophan + D-Glyceraldehyde 3-phosphate + H2O (R02722, EC 4.2.1.20). Catalysed by tryptophan synthase alpha chain: trpA (ABYF36_09185).
- Prephenate => Phenylpyruvate. Prephenate <=> Phenylpyruvate + H2O + CO2 (R01373, EC 4.2.1.51). Catalysed by prephenate dehydratase: pheA (ABYF36_04870).
- L-Arogenate => L-Phenylalanine. L-Arogenate <=> L-Phenylalanine + H2O + CO2 (R00691, EC 4.2.1.51). Catalysed by prephenate dehydratase: pheA.
- Indoleglycerol phosphate <=> Indole. Indoleglycerol phosphate <=> Indole + D-Glyceraldehyde 3-phosphate (R02340, EC 4.2.1.20). Catalysed by tryptophan synthase alpha chain: trpA.
- Indole => L-Tryptophan. L-Serine + Indole <=> L-Tryptophan + H2O (R00674, EC 4.2.1.20). Catalysed by tryptophan synthase alpha chain: trpA.
